A KEGG organism pathway
Organism: Lagenorhynchus albirostris (white-beaked dolphin) (Eukaryotes > Animals > Mammals > Artiodactyla)
Projected from a reference pathway through KEGG orthologs, so not all of it need apply to this organism.

Interactions and regulation (reference wiring, genes placed by orthology):
  Key: -> activation, -| inhibition, => induced expression, =| repressed expression, --- binding, -+- dissociation, ..> indirect effect, -/- lost interaction, ... state change.
  TNFRSF1A -> FADD
  FADD -> CASP8
  CASP8 -> CASP7
  BID group (BID, BCL2L11, PMAIP1, BBC3) -| BCL2/BCL2L1
  BCL2/BCL2L1 -| BAX; BAK1
  DIABLO -| BIRC3/BIRC2/XIAP
  BIRC3/BIRC2/XIAP -| CASP9; CASP7; CASP3
  CASP9 -> CASP7; CASP3
  HTRA2 -| BIRC3/BIRC2/XIAP
  SEPTIN4 -| BIRC3/BIRC2/XIAP
  132520454 [CYC]/132523808 [CYC] -> APAF1
  APAF1 -> CASP9
  MAPK8/MAPK9/MAPK10 -> APAF1 (indirect effect)
  BIRC7 -| CASP7
  NGFR -> FADD
  BCL2L1 -| BAK1

Genes:
  APAF1 (132528654): apoptotic protease-activating factor [K02084]
  BAX (132509974): apoptosis regulator BAX [K02159]
  BCL2 (132532330): (RefSeq) apoptosis regulator Bcl-2 isoform X1 [K02161]
  CASP3 (132512779): caspase 3 [K02187; EC 3.4.22.56]
  FADD (132525535): FAS-associated death domain protein [K02373]
  BOK (132521950): Bcl-2-related ovarian killer protein [K02561]
  NGFR (132510896): tumor necrosis factor receptor superfamily member 16 [K02583]
  TNFRSF1A (132530054): tumor necrosis factor receptor superfamily member 1A [K03158]
  CASP7 (132506828): caspase 7 [K04397; EC 3.4.22.60]
  CASP8 (132522173): caspase 8 [K04398; EC 3.4.22.61]
  CASP9 (132515209): (RefSeq) caspase-9 isoform X1 [K04399; EC 3.4.22.62]
  MAPK8 (132507378): mitogen-activated protein kinase 8/9/10 (c-Jun N-terminal kinase) [K04440; EC 2.7.11.24]
  MAPK9 (132517357): mitogen-activated protein kinase 8/9/10 (c-Jun N-terminal kinase) [K04440; EC 2.7.11.24]
  MAPK10 (132519247): mitogen-activated protein kinase 8/9/10 (c-Jun N-terminal kinase) [K04440; EC 2.7.11.24]
  BCL2L1 (132506110): (RefSeq) bcl-2-like protein 1 isoform X1 [K04570]
  XIAP (132514066): E3 ubiquitin-protein ligase XIAP [K04725; EC 2.3.2.27]
  BID (132528601): BH3 interacting domain death agonist [K04726]
  BECN1 (132512038): beclin [K08334]
  BECN2 (132515719): beclin [K08334]
  HTRA2 (132531762): HtrA serine peptidase 2 [K08669; EC 3.4.21.108]
  132520454: cytochrome c-like [K08738]
  132523808: cytochrome c-like [K08738]
  PMAIP1 (132532347): phorbol-12-myristate-13-acetate-induced protein 1 [K10131]
  BBC3 (132509271): Bcl-2-binding component 3 [K10132]
  DIABLO (132504140): diablo [K10522]
  BIRC6 (132531188): baculoviral IAP repeat-containing protein 6 (apollon) [K10586; EC 2.3.2.23]
  BAK1 (132527247): Bcl-2 homologous antagonist/killer [K14021]
  BIRC3 (132526255): baculoviral IAP repeat-containing protein 2/3 [K16060]
  BIRC2 (132526258): baculoviral IAP repeat-containing protein 2/3 [K16060]
  BIRC7 (132505543): baculoviral IAP repeat-containing protein 7/8 [K16061]
  BCL2L11 (132531347): Bcl-2-like protein 11 [K16341]
  SEPTIN4 (132510898): septin 4 [K16943]

Name of this pathway: Apoptosis - multiple species - Lagenorhynchus albirostris (white-beaked dolphin)
KEGG pathway lalb04215
Class: Cellular Processes > Cell growth and death
